# Protein modification > targeting peptide maturation > mitochondrion > IMP inner mitochondrial membrane signal peptidase heterodimer > component IMP1

Organism: Pisum sativum
Source: MapMan bin assignment (PLAZA 5.0)

Genes assigned to this bin (4):
Psat1g006560 Psat4g145400 Psat4g145440 Psat6g103920

Identifier: 18.11.2.1.1
Parent bin: Protein modification > targeting peptide maturation > mitochondrion > IMP inner mitochondrial membrane signal peptidase heterodimer
